Glycine and Serine Metabolism in Pseudoxanthomonas indica P15
Subsystem of EMBL GEMs Pseudoxanthomonas indica P15, a genome-scale metabolic model of Pseudoxanthomonas indica P15. It holds 8 reactions and 9 genes.
The model file names no subsystems; reactions are grouped by the subsystem or pathway that their identifiers have in BiGG, VMH, KEGG or MetaCyc, so a group may be only a fragment of its pathway.

- NADP+ + D-Serine <=> 2-Aminomalonate semialdehyde + H+ + NADPH in the cytosol. D-serine dehydrogenase, encoded by WP_079723942.1.
- NADP+ + L-Serine <=> 2-Aminomalonate semialdehyde + H+ + NADPH in the cytosol. L-serine dehydrogenase (EC 1.1.1.276), encoded by WP_079723942.1 or WP_079724395.1.
- L-Serine + 5,6,7,8-Tetrahydrofolate <=> Glycine + H2O + 5,10-Methylenetetrahydrofolate in the cytosol. Glycine hydroxymethyltransferase, reversible (EC 2.1.2.1), encoded by WP_079724800.1.
- Acetyl-CoA + Glycine <=> L-2-Amino-3-oxobutanoate + CoA in the cytosol. Glycine C-acetyltransferase (EC 2.3.1.37), encoded by WP_079725080.1.
- 3-Phospho-D-glycerate + NAD+ => 3-Phosphohydroxypyruvate + H+ + NADH in the cytosol. Phosphoglycerate dehydrogenase (EC 1.1.1.95), encoded by WP_079725699.1.
- 3-Phosphohydroxypyruvate + L-Glutamate => 2-Oxoglutarate + O-Phospho-L-serine in the cytosol. Phosphoserine transaminase (EC 2.6.1.52), encoded by WP_079725946.1.
- L-Serine => Ammonium + Pyruvate in the cytosol. L-serine deaminase (EC 4.3.1.19), encoded by WP_079723644.1 or WP_079724960.1.
- NAD+ + L-Threonine => L-2-Amino-3-oxobutanoate + H+ + NADH in the cytosol. L-threonine dehydrogenase (EC 1.1.1.103), encoded by WP_079725113.1.